L-glutamate biosynthesis via GLT pathway in Nilaparvata lugens

Class: Amino-acid biosynthesis. Proteins placed by automatic annotation (unreviewed entries).

Sub-pathway: L-glutamate from 2-oxoglutarate and L-glutamine (NAD(+) route)
Step 1 of 1: glutamate synthase (NADH) (EC 1.4.1.14). Genes: A0A1I9WLI6, A0A1S6KZN6
  2 L-glutamate + NAD(+) = L-glutamine + 2-oxoglutarate + NADH + H(+) [RHEA:13753]
